Organism: Acetobacter pomorum. Proteins placed by automatic annotation (unreviewed entries).

Sub-pathway: UDP-alpha-D-glucuronate from UDP-alpha-D-glucose
Step 1 of 1: UDP-glucose 6-dehydrogenase (EC 1.1.1.22). Genes: CSR02_13995 (A0A2G4R8Y3)
  UDP-alpha-D-glucose + 2 NAD(+) + H2O = UDP-alpha-D-glucuronate + 2 NADH + 3 H(+) [RHEA:23596]

Pathway: UDP-alpha-D-glucuronate biosynthesis (nucleotide-sugar biosynthesis) in Acetobacter pomorum.
